# Multi-process regulation > Rop-GTPase regulatory system > ROP GTPase effector activities > GTPase effector (RIC)

Organism: Dioscorea dumetorum
Source: MapMan bin assignment (PLAZA 5.0)

Genes assigned to this bin (6):
- DDU850G0009
- DDU693G0272
- DDU693G0339
- DDU441G0015
- DDU879G0164
- DDU739G0506

Identifier: 27.4.5.2
Parent bin: Multi-process regulation > Rop-GTPase regulatory system > ROP GTPase effector activities
